Organism: Calocera viscosa TUFC12733. Proteins placed by automatic annotation (unreviewed entries).

Member: succinate-semialdehyde dehydrogenase (NAD(+)) (EC 1.2.1.24); succinate-semialdehyde dehydrogenase [NAD(P)(+)] (EC 1.2.1.16); succinate-semialdehyde dehydrogenase (NADP(+)) (EC 1.2.1.79). Genes: CALVIDRAFT_544959 (A0A167NTM5)
  succinate semialdehyde + NAD(+) + H2O = succinate + NADH + 2 H(+) [RHEA:13217]
  succinate semialdehyde + NADP(+) + H2O = succinate + NADPH + 2 H(+) [RHEA:13213]

Pathway: 4-aminobutanoate degradation (amino-acid degradation) in Calocera viscosa TUFC12733.
